Organism: Flavobacterium cupreum. Proteins placed by automatic annotation (unreviewed entries).

Sub-pathway: IMP from hypoxanthine
Step 1 of 1: hypoxanthine phosphoribosyltransferase (EC 2.4.2.8). Genes: hpt (D0817_11785, A0A434A811)
  IMP + diphosphate = hypoxanthine + 5-phospho-alpha-D-ribose 1-diphosphate [RHEA:17973]
  GMP + diphosphate = guanine + 5-phospho-alpha-D-ribose 1-diphosphate [RHEA:25424]

Pathway: IMP biosynthesis via salvage pathway (purine metabolism) in Flavobacterium cupreum.
